Path2Models BMID000000141929: Glycerophospholipid metabolism
Organism: Ixodes scapularis
37 reactions and 42 genes.
The model assigns no subsystems; reactions are grouped by the KEGG pathway of their KEGG reaction, so a group may be only a fragment of its pathway. Arrows are two-way because the pipeline did not curate directions.

- H(+) + CMP + a 1-phosphatidyl-1D-myo-inositol ⇌ myo-inositol + a CDP-diacylglycerol in the intracellular. CDP-diacylglycerol:myo-inositol 3-phosphatidyltransferase (EC 2.7.8.11), encoded by IscW_ISCW012887 or IscW_ISCW013023. KEGG R01802.
- H(+) + diphosphate(3-) + a CDP-diacylglycerol ⇌ H(+) + a 1,2-diacylglycerol-3-phosphate + CTP(3-) in the intracellular. CTP:phosphatidate cytidyltransferase (EC 2.7.7.41), encoded by IscW_ISCW022031. KEGG R01799.
- 1,2-diacyl-sn-glycerol + phosphate ⇌ a 1,2-diacylglycerol-3-phosphate + H2O in the intracellular. 1,2-diacyl-sn-glycerol 3-phosphate phosphohydrolase (EC 3.1.3.4, 3.1.3.81), encoded by IscW_ISCW006345 or IscW_ISCW015634 or IscW_ISCW002369 or IscW_ISCW004738 or IscW_ISCW013133 or IscW_ISCW013643 or IscW_ISCW016328. KEGG R02239.
- a 1,2-diacylglycerol-3-phosphate + CoA ⇌ 1-acyl-sn-glycerol 3-phosphate + acyl-CoA in the intracellular. acyl-CoA:1-acyl-sn-glycerol-3-phosphate 2-O-acyltransferase (EC 2.3.1.51), encoded by IscW_ISCW003377 or IscW_ISCW004027. KEGG R02241.
- CoA + 1-acyl-sn-glycerol 3-phosphate ⇌ acyl-CoA + sn-glycerol 3-phosphate(2-) in the intracellular. acyl-CoA:sn-glycerol-3-phosphate 1-O-acyltransferase (EC 2.3.1.15), encoded by IscW_ISCW002236 or IscW_ISCW004779. KEGG R00851.
- CoA + 1-acylglycerone 3-phosphate ⇌ acyl-CoA + glycerone phosphate in the intracellular. Acyl-CoA:glycerone-phosphate O-acyltransferase (EC 2.3.1.42), encoded by IscW_ISCW018554. KEGG R01013.
- a 1,2-diacyl-sn-glycero-3-phosphocholine + CoA ⇌ acyl-CoA + 1-acylglycerophosphocholine in the intracellular. Acyl-CoA:1-acyl-sn-glycero-3-phosphocholine O-acyltransferase (EC 2.3.1.23, 2.3.1.51), encoded by IscW_ISCW005220. KEGG R01318.
- H(+) + fatty acid anion + 1-acylglycerophosphocholine ⇌ H(+) + a 1,2-diacyl-sn-glycero-3-phosphocholine + H2O in the intracellular. Phosphatidylcholine 2-acylhydrolase (EC 3.1.1.4), encoded by IscW_ISCW008448 or IscW_ISCW014959 or IscW_ISCW015909 or IscW_ISCW016227 or IscW_ISCW020186 or IscW_ISCW020933. KEGG R01313, R01315.
- 3-sn-phosphatidyl-L-serine + choline ⇌ a 1,2-diacyl-sn-glycero-3-phosphocholine + L-serine in the intracellular. R07377 (EC 2.7.8.-), encoded by IscW_ISCW004028. KEGG R07377.
- H(+) + a 1,2-diacylglycerol-3-phosphate + choline ⇌ a 1,2-diacyl-sn-glycero-3-phosphocholine + H2O in the intracellular. Phosphatidylcholine phosphatidohydrolase (EC 3.1.4.4), encoded by IscW_ISCW003996 or IscW_ISCW005663. KEGG R01310.
- ethanolamine + 3-sn-phosphatidyl-L-serine ⇌ sn-glycero-3-phosphoethanolamine zwitterion + L-serine in the intracellular. L-1-phosphatidylethanolamine:L-serine phosphatidyltransferase (EC 2.7.8.29), encoded by IscW_ISCW003338. KEGG R07376.
- H2O + sn-glycero-3-phosphoethanolamine zwitterion ⇌ a 1,2-diacylglycerol-3-phosphate + ethanolamine in the intracellular. Phosphatidylethanolamine phosphatidohydrolase (EC 3.1.4.4), encoded by IscW_ISCW003996 or IscW_ISCW005663. KEGG R02051.
- H(+) + a 1,2-diacylglycerol-3-phosphate + ADP ⇌ ATP + 1,2-diacyl-sn-glycerol in the intracellular. ATP:1,2-diacylglycerol 3-phosphotransferase (EC 2.7.1.107), encoded by IscW_ISCW002369 or IscW_ISCW004738 or IscW_ISCW013133 or IscW_ISCW013643 or IscW_ISCW016328 or IscW_ISCW006345 or IscW_ISCW015634. KEGG R02240.
- H(+) + CMP + sn-glycero-3-phosphoethanolamine zwitterion ⇌ CDP-ethanolamine(1-) + 1,2-diacyl-sn-glycerol in the intracellular. CDPethanolamine:1,2-diacylglycerol ethanolaminephosphotransferase (EC 2.7.8.1), encoded by IscW_ISCW019797. KEGG R02057.
- H(+) + a 1,2-diacylglycerol-3-phosphate + CDP ⇌ 1,2-diacyl-sn-glycerol + CTP(3-) in the intracellular. CTP:1,2-diacyl-sn-glycerol 3-phosphotransferase (EC 2.7.1.174), encoded by IscW_ISCW002369 or IscW_ISCW004738 or IscW_ISCW006345 or IscW_ISCW013133 or IscW_ISCW013643 or IscW_ISCW015634 or IscW_ISCW016328. KEGG R09944.
- H(+) + choline phosphate + CTP(3-) ⇌ H(+) + diphosphate(3-) + CDP-choline(1-) in the intracellular. CTP:choline-phosphate cytidylyltransferase (EC 2.7.7.15), encoded by IscW_ISCW012957. KEGG R01890.
- H(+) + diphosphate(3-) + CDP-ethanolamine(1-) ⇌ H(+) + phosphoethanolamine + CTP(3-) in the intracellular. CTP:ethanolamine-phosphate cytidylyltransferase (EC 2.7.7.14), encoded by IscW_ISCW023586. KEGG R02038.
- H(+) + phosphoethanolamine + ADP ⇌ ethanolamine + ATP in the intracellular. ATP:ethanolamine O-phosphotransferase (EC 2.7.1.82), encoded by IscW_ISCW001946 or IscW_ISCW017614. KEGG R01468.
- H2O + sn-glycero-3-phosphoethanolamine zwitterion ⇌ H(+) + fatty acid anion + 1-acyl-sn-glycero-3-phosphoethanolamine in the intracellular. Phosphatidylethanolamine 2-acylhydrolase (EC 3.1.1.4), encoded by IscW_ISCW008448 or IscW_ISCW014959 or IscW_ISCW015909 or IscW_ISCW016227 or IscW_ISCW020186 or IscW_ISCW020933. KEGG R02053.
- H2O + 2-acyl-sn-glycero-3-phosphoethanolamine ⇌ sn-glycero-3-phosphoethanolamine zwitterion + fatty acid anion in the intracellular. L-2-Lysophosphatidylethanolamine aldehydohydrolase (EC 3.1.1.5), encoded by IscW_ISCW015728. KEGG R03417.
- H2O + 2-acylglycerophosphocholine ⇌ H(+) + L-alpha-glycerophosphocholine + fatty acid anion in the intracellular. R02744 (EC 3.1.1.5), encoded by IscW_ISCW015728. KEGG R02744, R02747.
- H2O + 1-acylglycerophosphocholine ⇌ L-alpha-glycerophosphocholine + fatty acid anion in the intracellular. 1-Acyl-sn-glycero-3-phosphocholine acylhydrolase (EC 3.1.1.4, 3.1.1.5), encoded by IscW_ISCW013787. KEGG R02746, R07291.
- CoA + sn-glycero-3-phosphoethanolamine zwitterion ⇌ acyl-CoA + 1-acyl-sn-glycero-3-phosphoethanolamine in the intracellular. Acyl-CoA:1-acyl-sn-glycero-3-phosphoethanolamine O-acyltransferase (EC 2.3.1.23, 2.3.1.51), encoded by IscW_ISCW004027 or IscW_ISCW005220. KEGG R04480.
- CoA + a 1-phosphatidyl-1D-myo-inositol ⇌ acyl-CoA + 1-acylglycerophosphoinositol in the intracellular. acyl-CoA:1-acyl-sn-glycero-3-phosphoinositol O-acyltransferase (EC 2.3.1.-, 2.3.1.51), encoded by IscW_ISCW003377 or IscW_ISCW004239. KEGG R09034.
- CoA + a cardiolipin ⇌ a monolysocardiolipin + acyl-CoA in the intracellular. R09037 (EC 2.3.1.-), encoded by IscW_ISCW017038. KEGG R09037.
- CoA + sn-glycerol 3-phosphate(2-) ⇌ acyl-CoA + 1-acyl-sn-glycero-3-phosphoglycerol in the intracellular. acyl-CoA:1-acyl-sn-glycero-3-phosphoglycerol O-acyltransferase (EC 2.3.1.-, 2.3.1.51), encoded by IscW_ISCW006029. KEGG R09036.
- CoA + 3-sn-phosphatidyl-L-serine ⇌ 1-acyl-sn-glycero-3-phosphoserine + acyl-CoA in the intracellular. acyl-CoA:1-acyl-sn-glycero-3-phosphoserine O-acyltransferase (EC 2.3.1.-, 2.3.1.51), encoded by IscW_ISCW004027 or IscW_ISCW005220. KEGG R09035.
- H(+) + 3-sn-phosphatidyl-L-serine ⇌ CO(2) + sn-glycero-3-phosphoethanolamine zwitterion in the intracellular. Phsophatidyl-L-serine carboxy-lyase (EC 4.1.1.65), encoded by IscW_ISCW003338. KEGG R02055.
- H(+) + NADH(2-) + glycerone phosphate ⇌ sn-glycerol 3-phosphate(2-) + NAD(+) in the intracellular. sn-Glycerol-3-phosphate:NAD+ 2-oxidoreductase (EC 1.1.1.261, 1.1.1.8, 1.1.1.94), encoded by IscW_ISCW005254. KEGG R00842.
- H(+) + sn-glycerol 3-phosphate(2-) + FAD ⇌ H(+) + FADH2 + glycerone phosphate in the intracellular. sn-Glycerol-3-phosphate:(acceptor) 2-oxidoreductase (EC 1.1.5.3, 1.1.99.5), encoded by IscW_ISCW023707. KEGG R00848.
- H2O + CDP-glycerol(2-) ⇌ 2 H(+) + CMP + sn-glycerol 3-phosphate(2-) in the intracellular. CDPglycerol phosphoglycerohydrolase (EC 3.6.1.16), encoded by IscW_ISCW001986. KEGG R00855.
- H(+) + CMP + 3-(3-sn-phosphatidyl)-sn-glycerol 1-phosphate ⇌ a CDP-diacylglycerol + sn-glycerol 3-phosphate(2-) in the intracellular. CDP-diacylglycerol:sn-glycerol-3-phosphate 3-phosphatidyltransferase (EC 2.7.8.5), encoded by IscW_ISCW007284. KEGG R01801.
- H(+) + CMP + a cardiolipin ⇌ a CDP-diacylglycerol + sn-glycerol 3-phosphate(2-) in the intracellular. CDP-diacylglycerol:phosphatidylglycerol 3-phosphatidyltransferase (EC 2.7.8.-, 2.7.8.5), encoded by IscW_ISCW009613. KEGG R02030.
- alditol + a cardiolipin ⇌ 2 sn-glycerol 3-phosphate(2-) in the intracellular. R07390 (EC 2.7.8.-), encoded by IscW_ISCW009613. KEGG R07390.
- H(+) + choline phosphate + ADP ⇌ ATP + choline in the intracellular. ATP:choline phosphotransferase (EC 2.7.1.32), encoded by IscW_ISCW017614. KEGG R01021.
- H2O + acetylcholine ⇌ H(+) + acetate + choline in the intracellular. Acetylcholine aectylhydrolase (EC 3.1.1.7, 3.1.1.8), encoded by IscW_ISCW012339. KEGG R01026.
- H2O + choline phosphate ⇌ phosphate + choline in the intracellular. Phosphocholine phosphohydrolase (EC 2.7.7.15, 3.1.3.75), encoded by IscW_ISCW017614. KEGG R06871.

Genes: IscW_ISCW006345, IscW_ISCW015634, IscW_ISCW002369, IscW_ISCW004738, IscW_ISCW013133, IscW_ISCW013643, IscW_ISCW016328, IscW_ISCW003377, IscW_ISCW004027, IscW_ISCW002236, IscW_ISCW004779, IscW_ISCW012887, IscW_ISCW013023, IscW_ISCW004028, IscW_ISCW018554, IscW_ISCW005220, IscW_ISCW012957, IscW_ISCW017614, IscW_ISCW012339, IscW_ISCW023586, IscW_ISCW001946, IscW_ISCW008448, IscW_ISCW014959, IscW_ISCW015909, IscW_ISCW016227, IscW_ISCW020186, IscW_ISCW020933, IscW_ISCW003996, IscW_ISCW005663, IscW_ISCW005254, IscW_ISCW023707, IscW_ISCW019797, IscW_ISCW015728, IscW_ISCW022031, IscW_ISCW001986, IscW_ISCW003338, IscW_ISCW013787, IscW_ISCW007284, IscW_ISCW009613, IscW_ISCW004239, IscW_ISCW017038, IscW_ISCW006029